Gut microbiome atlas model msp_1801: One carbon pool by folate
Organism: Haemophilus parahaemolyticus (metagenomic species pangenome msp_1801)
13 reactions.
The model file names no subsystems; reactions are grouped by the subsystem or pathway that their identifiers have in BiGG, VMH, KEGG or MetaCyc, so a group may be only a fragment of its pathway.

1. 5,6,7,8-Tetrahydrofolate:NAD+ oxidoreductase (rxn00684), EC 1.5.1.3
   NADH + H+ + Dihydrofolate -> NAD + Tetrahydrofolate  (cytosol)

2. dihydrofolate reductase (rxn12649), EC 1.5.1.3
   2 NADP + Tetrahydrofolate -> 2 NADPH + 2 H+ + Folate  (cytosol)

3. 5,6,7,8-Tetrahydrofolate:NAD+ oxidoreductase (rxn14120), EC 1.5.1.3
   2 NAD + Tetrahydrofolate <-> 2 NADH + 2 H+ + Folate  (cytosol)

4. 5,6,7,8-Tetrahydrofolate:NADP+ oxidoreductase (rxn00686), EC 1.5.1.3
   NADPH + H+ + Dihydrofolate -> NADP + Tetrahydrofolate  (cytosol)

5. 5,10-methylenetetrahydrofolate:NADP+ oxidoreductase (rxn00907), EC 1.5.1.5
   NADP + 5-10-Methylenetetrahydrofolate <-> NADPH + 5-10-Methenyltetrahydrofolate  (cytosol)

6. 5,10-Methenyltetrahydrofolate 5-hydrolase(decyclizing) (rxn01211), EC 3.5.4.9, 6.3.4.3
   H2O + 5-10-Methenyltetrahydrofolate <-> H+ + 10-Formyltetrahydrofolate  (cytosol)

7. 10-Formyltetrahydrofolate:L-methionyl-tRNA N-formyltransferase (rxn06538), EC 2.1.2.9
   10-Formyltetrahydrofolate + L-Methionyl-tRNA -> H+ + Tetrahydrofolate + N-Formylmethionyl-tRNA  (cytosol)

8. rxn03005, EC 2.1.2.2
   H2O + 5-10-Methenyltetrahydrofolate + GAR -> 2 H+ + Tetrahydrofolate + N-Formyl-GAR  (cytosol)

9. 5-methyltetrahydrofolate:NADP+ oxidoreductase (rxn00910), EC 1.5.1.20, 1.7.99.5
   NADPH + H+ + 5-10-Methylenetetrahydrofolate -> NADP + 5-Methyltetrahydrofolate  (cytosol)

10. Dihydrofolate:NAD+ oxidoreductase (rxn01601), EC 1.5.1.3
   NAD + Dihydrofolate -> NADH + H+ + Folate  (cytosol)

11. Dihydrofolate:NADP+ oxidoreductase (rxn01602), EC 1.5.1.3
   NADP + Dihydrofolate -> NADPH + H+ + Folate  (cytosol)

12. 5-Formyltetrahydrofolate cyclo-ligase (ADP-forming) (rxn01653), EC 6.3.3.2
   ATP + 5-Formyltetrahydrofolate -> ADP + Phosphate + 5-10-Methenyltetrahydrofolate  (cytosol)

13. 5-methyltetrahydrofolate:NAD+ oxidoreductase (rxn04954), EC 1.5.1.20
   NADH + H+ + 5-10-Methylenetetrahydrofolate -> NAD + 5-Methyltetrahydrofolate  (cytosol)